Protein glycosylation in Diaporthe helianthi

Class: Protein modification. Proteins placed by automatic annotation (unreviewed entries).

Member: UDP-N-acetylglucosamine--dolichyl-phosphate N-acetylglucosaminephosphotransferase (EC 2.7.8.15). Genes: DHEL01_v206920 (A0A2P5HWR0)
  a di-trans,poly-cis-dolichyl phosphate + UDP-N-acetyl-alpha-D-glucosamine = an N-acetyl-alpha-D-glucosaminyl-diphospho-di-trans,poly-cis-dolichol + UMP [RHEA:13289]
Member: dolichyldiphosphatase (EC 3.6.1.43). Genes: DHEL01_v202094 (A0A2P5IAI9)
  a di-trans,poly-cis-dolichyl diphosphate + H2O = a di-trans,poly-cis-dolichyl phosphate + phosphate + H(+) [RHEA:14385]
Member: dolichyl-phosphate-mannose--protein mannosyltransferase (EC 2.4.1.109). Genes: DHEL01_v202483 (A0A2P5I9F4)
  a di-trans,poly-cis-dolichyl beta-D-mannosyl phosphate + L-seryl-[protein] = 3-O-(alpha-D-mannosyl)-L-seryl-[protein] + a di-trans,poly-cis-dolichyl phosphate + H(+) [RHEA:17377]
  a di-trans,poly-cis-dolichyl beta-D-mannosyl phosphate + L-threonyl-[protein] = 3-O-(alpha-D-mannosyl)-L-threonyl-[protein] + a di-trans,poly-cis-dolichyl phosphate + H(+) [RHEA:53396]
Member: dolichyl-phosphate beta-D-mannosyltransferase (EC 2.4.1.83). Genes: DHEL01_v206235 (A0A2P5HYN6)
  a di-trans,poly-cis-dolichyl phosphate + GDP-alpha-D-mannose = a di-trans,poly-cis-dolichyl beta-D-mannosyl phosphate + GDP [RHEA:21184]
Member: dolichyl-diphosphooligosaccharide--protein glycotransferase (EC 2.4.99.18). Genes: DHEL01_v208828 (A0A2P5HRA2)
  a di-trans,poly-cis-dolichyl diphosphooligosaccharide + L-asparaginyl-[protein] = N(4)-(oligosaccharide-(1->4)-N-acetyl-beta-D-glucosaminyl-(1->4)-N-acetyl-beta-D-glucosaminyl)-L-asparaginyl-[protein] + a di-trans,poly-cis-dolichyl diphosphate + H(+) [RHEA:22980]
Member: GDP-Man:Man1GlcNAc2-PP-dolichol alpha-1,3-mannosyltransferase (EC 2.4.1.132); GDP-Man:Man2GlcNAc2-PP-dolichol alpha-1,6-mannosyltransferase (EC 2.4.1.257). Genes: DHEL01_v208749 (A0A2P5HRH8)
  a beta-D-Man-(1->4)-beta-D-GlcNAc-(1->4)-alpha-D-GlcNAc-diphospho-di-trans,poly-cis-dolichol + GDP-alpha-D-mannose = an alpha-D-Man-(1->3)-beta-D-Man-(1->4)-beta-D-GlcNAc-(1->4)-alpha-D-GlcNAc-diphospho-di-trans,poly-cis-dolichol + GDP + H(+) [RHEA:29515]
  an alpha-D-Man-(1->3)-beta-D-Man-(1->4)-beta-D-GlcNAc-(1->4)-alpha-D-GlcNAc-diphospho-di-trans,poly-cis-dolichol + GDP-alpha-D-mannose = an alpha-D-Man-(1->3)-[alpha-D-Man-(1->6)]-beta-D-Man-(1->4)-beta-D-GlcNAc-(1->4)-alpha-D-GlcNAc-diphospho-di-trans,poly-cis-dolichol + GDP + H(+) [RHEA:29519]
Member: GDP-Man:Man3GlcNAc2-PP-dolichol alpha-1,2-mannosyltransferase (EC 2.4.1.131). Genes: DHEL01_v205392 (A0A2P5I126)
  an alpha-D-Man-(1->3)-[alpha-D-Man-(1->6)]-beta-D-Man-(1->4)-beta-D-GlcNAc-(1->4)-alpha-D-GlcNAc-diphospho-di-trans,poly-cis-dolichol + 2 GDP-alpha-D-mannose = an alpha-D-Man-(1->2)-alpha-D-Man-(1->2)-alpha-D-Man-(1->3)-[alpha-D-Man-(1->6)]-beta-D-Man-(1->4)-beta-D-GlcNAc-(1->4)-alpha-D-GlcNAc-diphospho-di-trans,poly-cis-dolichol + 2 GDP + 2 H(+) [RHEA:29523]
Member: dolichyl-P-Man:Man5GlcNAc2-PP-dolichol alpha-1,3-mannosyltransferase (EC 2.4.1.258). Genes: DHEL01_v200523 (A0A2P5IF50)
  an alpha-D-Man-(1->2)-alpha-D-Man-(1->2)-alpha-D-Man-(1->3)-[alpha-D-Man-(1->6)]-beta-D-Man-(1->4)-beta-D-GlcNAc-(1->4)-alpha-D-GlcNAc-diphospho-di-trans,poly-cis-dolichol + a di-trans,poly-cis-dolichyl beta-D-mannosyl phosphate = an alpha-D-Man-(1->2)-alpha-D-Man-(1->2)-alpha-D-Man-(1->3)-[alpha-D-Man-(1->3)-alpha-D-Man-(1->6)]-beta-D-Man-(1->4)-beta-D-GlcNAc-(1->4)-alpha-D-GlcNAc-diphospho-di-trans,poly-cis-dolichol + a di-trans,poly-cis-dolichyl phosphate + H(+) [RHEA:29527]
Member: dolichyl-P-Man:Man7GlcNAc2-PP-dolichol alpha-1,6-mannosyltransferase (EC 2.4.1.260). Genes: DHEL01_v200741 (A0A2P5IEE8)
  an alpha-D-Man-(1->2)-alpha-D-Man-(1->2)-alpha-D-Man-(1->3)-[alpha-D-Man-(1->2)-alpha-D-Man-(1->3)-alpha-D-Man-(1->6)]-beta-D-Man-(1->4)-beta-D-GlcNAc-(1->4)-alpha-D-GlcNAc-diphospho-di-trans,poly-cis-dolichol + a di-trans,poly-cis-dolichyl beta-D-mannosyl phosphate = an alpha-D-Man-(1->2)-alpha-D-Man-(1->2)-alpha-D-Man-(1->3)-[alpha-D-Man-(1->2)-alpha-D-Man-(1->3)-[alpha-D-Man-(1->6)]-alpha-D-Man-(1->6)]-beta-D-Man-(1->4)-beta-D-GlcNAc-(1->4)-alpha-D-GlcNAc-diphospho-di-trans,poly-cis-dolichol + a di-trans,poly-cis-dolichyl phosphate + H(+) [RHEA:29535]
Member: dolichyl-P-Glc:Glc2Man9GlcNAc2-PP-dolichol alpha-1,2-glucosyltransferase (EC 2.4.1.256). Genes: DHEL01_v204535 (A0A2P5I3L6)
  an alpha-D-Glc-(1->3)-alpha-D-Glc-(1->3)-alpha-D-Man-(1->2)-alpha-D-Man-(1->2)-alpha-D-Man-(1->3)-[alpha-D-Man-(1->2)-alpha-D-Man-(1->3)-[alpha-D-Man-(1->2)-alpha-D-Man-(1->6)]-alpha-D-Man-(1->6)]-beta-D-Man-(1->4)-beta-D-GlcNAc-(1->4)-alpha-D-GlcNAc-diphospho-di-trans,poly-cis-dolichol + a di-trans,poly-cis-dolichyl beta-D-glucosyl phosphate = a alpha-D-Glc-(1->2)-alpha-D-Glc-(1->3)-alpha-D-Glc-(1->3)-alpha-D-Man-(1->2)-alpha-D-Man-(1->2)-alpha-D-Man-(1->3)-[alpha-D-Man-(1->2)-alpha-D-Man-(1->3)-[alpha-D-Man-(1->2)-alpha-D-Man-(1->6)]-alpha-D-Man-(1->6)]-beta-D-Man-(1->4)-beta-D-GlcNAc-(1->4)-alpha-D-GlcNAc-diphospho-di-trans,poly-cis-dolichol + a di-trans,poly-cis-dolichyl phosphate + H(+) [RHEA:29543]
Member: dolichyl-P-Glc:Glc1Man9GlcNAc2-PP-dolichol alpha-1,3-glucosyltransferase (EC 2.4.1.265). Genes: DHEL01_v208902 (A0A2P5HR17)
  an alpha-D-Glc-(1->3)-alpha-D-Man-(1->2)-alpha-D-Man-(1->2)-alpha-D-Man-(1->3)-[alpha-D-Man-(1->2)-alpha-D-Man-(1->3)-[alpha-D-Man-(1->2)-alpha-D-Man-(1->6)]-alpha-D-Man-(1->6)]-beta-D-Man-(1->4)-beta-D-GlcNAc-(1->4)-alpha-D-GlcNAc-diphospho-di-trans,poly-cis-dolichol + a di-trans,poly-cis-dolichyl beta-D-glucosyl phosphate = an alpha-D-Glc-(1->3)-alpha-D-Glc-(1->3)-alpha-D-Man-(1->2)-alpha-D-Man-(1->2)-alpha-D-Man-(1->3)-[alpha-D-Man-(1->2)-alpha-D-Man-(1->3)-[alpha-D-Man-(1->2)-alpha-D-Man-(1->6)]-alpha-D-Man-(1->6)]-beta-D-Man-(1->4)-beta-D-GlcNAc-(1->4)-alpha-D-GlcNAc-diphospho-di-trans,poly-cis-dolichol + a di-trans,poly-cis-dolichyl phosphate + H(+) [RHEA:31307]
Member: ditrans,polycis-polyprenyl diphosphate synthase [(2E,6E)-farnesyl diphosphate specific] (EC 2.5.1.87). Genes: DHEL01_v203040 (A0A2P5I7Y6)
  n isopentenyl diphosphate + (2E,6E)-farnesyl diphosphate = a di-trans,poly-cis-polyprenyl diphosphate + n diphosphate [RHEA:53008]
Member: dolichyl-phosphate-mannose--protein mannosyltransferase (EC 2.4.1.109). Genes: DHEL01_v204362 (A0A2P5I413), DHEL01_v202907 (A0A2P5I895)
  a di-trans,poly-cis-dolichyl beta-D-mannosyl phosphate + L-threonyl-[protein] = 3-O-(alpha-D-mannosyl)-L-threonyl-[protein] + a di-trans,poly-cis-dolichyl phosphate + H(+) [RHEA:53396]
  a di-trans,poly-cis-dolichyl beta-D-mannosyl phosphate + L-seryl-[protein] = 3-O-(alpha-D-mannosyl)-L-seryl-[protein] + a di-trans,poly-cis-dolichyl phosphate + H(+) [RHEA:17377]
Member: mannosyl-oligosaccharide 1,2-alpha-mannosidase (EC 3.2.1.113). Genes: DHEL01_v209162 (A0A2P5HQC6), DHEL01_v205992 (A0A2P5HZC3), DHEL01_v201953 (A0A2P5IAV5)
  N(4)-(alpha-D-Man-(1->2)-alpha-D-Man-(1->2)-alpha-D-Man-(1->3)-[alpha-D-Man-(1->3)-[alpha-D-Man-(1->2)-alpha-D-Man-(1->6)]-alpha-D-Man-(1->6)]-beta-D-Man-(1->4)-beta-D-GlcNAc-(1->4)-beta-D-GlcNAc)-L-asparaginyl-[protein] (N-glucan mannose isomer 8A1,2,3B1,3) + 3 H2O = N(4)-(alpha-D-Man-(1->3)-[alpha-D-Man-(1->3)-[alpha-D-Man-(1->6)]-alpha-D-Man-(1->6)]-beta-D-Man-(1->4)-beta-D-GlcNAc-(1->4)-beta-D-GlcNAc)-L-asparaginyl-[protein] (N-glucan mannose isomer 5A1,2) + 3 beta-D-mannose [RHEA:56028]
  N(4)-(alpha-D-Man-(1->2)-alpha-D-Man-(1->2)-alpha-D-Man-(1->3)-[alpha-D-Man-(1->2)-alpha-D-Man-(1->3)-[alpha-D-Man-(1->2)-alpha-D-Man-(1->6)]-alpha-D-Man-(1->6)]-beta-D-Man-(1->4)-beta-D-GlcNAc-(1->4)-beta-D-GlcNAc)-L-asparaginyl-[protein] (N-glucan mannose isomer 9A1,2,3B1,2,3) + 4 H2O = N(4)-(alpha-D-Man-(1->3)-[alpha-D-Man-(1->3)-[alpha-D-Man-(1->6)]-alpha-D-Man-(1->6)]-beta-D-Man-(1->4)-beta-D-GlcNAc-(1->4)-beta-D-GlcNAc)-L-asparaginyl-[protein] (N-glucan mannose isomer 5A1,2) + 4 beta-D-mannose [RHEA:56008]
Member: polyprenal reductase (EC 1.3.1.94). Genes: DHEL01_v205812 (A0A2P5HZX3)
  a di-trans,poly-cis-dolichal + NADP(+) = a di-trans,poly-cis-polyprenal + NADPH + H(+) [RHEA:80727]
Other members. Genes: DHEL01_v212948 (A0A2P5HEH2), DHEL01_v212600 (A0A2P5HFJ2), DHEL01_v211701 (A0A2P5HI37), DHEL01_v210979 (A0A2P5HK41), DHEL01_v208449 (A0A2P5HSB4), DHEL01_v206793 (A0A2P5HX37), DHEL01_v206475 (A0A2P5HXZ4), DHEL01_v206130 (A0A2P5HYZ2), DHEL01_v205561 (A0A2P5I0N1), DHEL01_v204447 (A0A2P5I3R7), DHEL01_v203722 (A0A2P5I5V2), DHEL01_v202505 (A0A2P5I9C5), DHEL01_v202014 (A0A2P5IAQ2), DHEL01_v201729 (A0A2P5IBL3), DHEL01_v201532 (A0A2P5IC83), DHEL01_v200730 (A0A2P5IED2), DHEL01_v200532 (A0A2P5IEY1)
